FAD biosynthesis in Maribacter spongiicola

Class: Cofactor biosynthesis. Proteins placed by automatic annotation (unreviewed entries).

Sub-pathway: FAD from FMN
Step 1 of 1: FAD synthase (EC 2.7.7.2); riboflavin kinase (EC 2.7.1.26). Genes: CLV90_0734 (A0A4R7K8D4)
  FMN + ATP + H(+) = FAD + diphosphate [RHEA:17237]
  riboflavin + ATP = FMN + ADP + H(+) [RHEA:14357]
